Cell cycle organisation > mitosis and meiosis > meiotic recombination > meiotic crossover > FANCM-MHF DNA remodeling complex
Oryza brachyantha, MapMan bin assignment (PLAZA 5.0)

Identifier: 13.3.5.5.4
Parent bin: Cell cycle organisation > mitosis and meiosis > meiotic recombination > meiotic crossover
Child terms with annotated genes: Cell cycle organisation > mitosis and meiosis > meiotic recombination > meiotic crossover > FANCM-MHF DNA remodeling complex > DNA translocase component FANCM (1); Cell cycle organisation > mitosis and meiosis > meiotic recombination > meiotic crossover > FANCM-MHF DNA remodeling complex > component MHF1 (1); Cell cycle organisation > mitosis and meiosis > meiotic recombination > meiotic crossover > FANCM-MHF DNA remodeling complex > component MHF2 (1)

Cell cycle organisation > mitosis and meiosis > meiotic recombination > meiotic crossover > FANCM-MHF DNA remodeling complex > DNA translocase component FANCM (1):
- OB11G14060

Cell cycle organisation > mitosis and meiosis > meiotic recombination > meiotic crossover > FANCM-MHF DNA remodeling complex > component MHF1 (1):
- OB04G18170

Cell cycle organisation > mitosis and meiosis > meiotic recombination > meiotic crossover > FANCM-MHF DNA remodeling complex > component MHF2 (1):
LOC102702930
